Organism: Nocardia mexicana. Proteins placed by automatic annotation (unreviewed entries).

Sub-pathway: L-threonine from L-aspartate
Step 1 of 5: aspartate kinase (EC 2.7.2.4). Genes: DFR68_118113 (A0A370GPQ6)
  L-aspartate + ATP = 4-phospho-L-aspartate + ADP [RHEA:23776]
Step 2 of 5: aspartate-semialdehyde dehydrogenase (EC 1.2.1.11). Genes: asd (DFR68_118114, A0A370GND3)
  L-aspartate 4-semialdehyde + phosphate + NADP(+) = 4-phospho-L-aspartate + NADPH + H(+) [RHEA:24284]
Step 3 of 5: homoserine dehydrogenase (EC 1.1.1.3). Genes: DFR68_12528 (A0A370GL71)
  L-homoserine + NAD(+) = L-aspartate 4-semialdehyde + NADH + H(+) [RHEA:15757]
  L-homoserine + NADP(+) = L-aspartate 4-semialdehyde + NADPH + H(+) [RHEA:15761]
Step 4 of 5: homoserine kinase (EC 2.7.1.39). Genes: thrB (DFR68_12526, A0A370GG36)
  L-homoserine + ATP = O-phospho-L-homoserine + ADP + H(+) [RHEA:13985]
Step 5 of 5: threonine synthase (EC 4.2.3.1). Genes: DFR68_12527 (A0A370GFP8)
  O-phospho-L-homoserine + H2O = L-threonine + phosphate [RHEA:10840]

Pathway: L-threonine biosynthesis (amino-acid biosynthesis) in Nocardia mexicana.
